Pathway: Xylene degradation - Roseomonas marmotae
KEGG pathway rmt00622
Organism: Roseomonas marmotae (Prokaryotes > Bacteria > Alphaproteobacteria > Roseomonas)
Genes are placed on KEGG's reference pathway by orthology. The organism may not use every step.
Only part of this genome's gene assignments is listed here.
Class: Metabolism > Xenobiotics biodegradation and metabolism

## Reactions
- 4-Methylbenzyl alcohol => p-Tolualdehyde. 4-Methylbenzyl alcohol + NAD+ <=> p-Tolualdehyde + NADH + H+ (R05282, EC 1.1.1.90). Catalysed by aryl-alcohol dehydrogenase: IAI58_17100.
- 2-Methylbenzyl alcohol => 2-Methylbenzaldehyde. 2-Methylbenzyl alcohol + NAD+ <=> 2-Methylbenzaldehyde + NADH + H+ (R05348, EC 1.1.1.90). Catalysed by aryl-alcohol dehydrogenase: IAI58_17100.
- 3-Methylbenzyl alcohol => 3-Methylbenzaldehyde. 3-Methylbenzyl alcohol + NAD+ <=> 3-Methylbenzaldehyde + NADH + H+ (R05347, EC 1.1.1.90). Catalysed by aryl-alcohol dehydrogenase: IAI58_17100.
- 2-Hydroxy-2,4-pentadienoate => 4-Hydroxy-2-oxopentanoate. 2-Hydroxy-2,4-pentadienoate + H2O <=> 4-Hydroxy-2-oxopentanoate (R02601, EC 4.2.1.80). Catalysed by 2-keto-4-pentenoate hydratase: IAI58_14705, IAI58_21940.
- 4-Methylcatechol => 2-Hydroxy-5-methyl-cis,cis-muconic semialdehyde. 4-Methylcatechol + Oxygen <=> 2-Hydroxy-5-methyl-cis,cis-muconic semialdehyde (R05295, EC 1.13.11.2). Catalysed by catechol 2,3-dioxygenase: IAI58_02755.
- 2-Hydroxy-5-methyl-cis,cis-muconate <=> 2-Oxo-5-methyl-cis-muconate (R05389, EC 5.3.2.6). Catalysed by 4-oxalocrotonate tautomerase: IAI58_07115.
- 2,3-Dihydroxytoluene => 2-Hydroxy-6-keto-2,4-heptadienoate. 2,3-Dihydroxytoluene + Oxygen <=> 2-Hydroxy-6-keto-2,4-heptadienoate (R04089, EC 1.13.11.2). Catalysed by catechol 2,3-dioxygenase: IAI58_02755.
